FMN biosynthesis in Aphis craccivora

Class: Cofactor biosynthesis. Proteins placed by automatic annotation (unreviewed entries).

Member: glutaminase (EC 3.5.1.2); glutamin-(asparagin-)ase (EC 3.5.1.38). Genes: FWK35_00030618 (A0A6G0X2E1)
  L-glutamine + H2O = L-glutamate + NH4(+) [RHEA:15889]
Other members. Genes: FWK35_00015060 (A0A6G0YWF4)
